Organism: Nocardia fluminea. Proteins placed by automatic annotation (unreviewed entries).

Sub-pathway: UDP-alpha-D-glucuronate from UDP-alpha-D-glucose
Step 1 of 1: UDP-glucose 6-dehydrogenase (EC 1.1.1.22). Genes: ATK86_3333 (A0A2N3VBD8)
  UDP-alpha-D-glucose + 2 NAD(+) + H2O = UDP-alpha-D-glucuronate + 2 NADH + 3 H(+) [RHEA:23596]

Pathway: UDP-alpha-D-glucuronate biosynthesis (nucleotide-sugar biosynthesis) in Nocardia fluminea.
